# Mismatch repair - Candidatus Haliotispira prima
KEGG pathway hpri03430
Organism: Candidatus Haliotispira prima (Prokaryotes > Bacteria > Spirochaetota > Haliotispira)
The steps and any description are KEGG's general ones. This genome's genes are matched to them by orthology.
Only part of this genome's gene assignments is listed here.
Class: Genetic Information Processing > Replication and repair

## Genes
  dnaE (P0082_01840): DNA polymerase III subunit alpha [K02337; EC 2.7.7.7]
  dnaN (P0082_10950): DNA polymerase III subunit beta [K02338; EC 2.7.7.7]
  ssb (P0082_08615): single-strand DNA-binding protein [K03111]
  ssb (P0082_08705): single-strand DNA-binding protein [K03111]
  mutS (P0082_10460): DNA mismatch repair protein MutS [K03555]
  mutL (P0082_04505): DNA mismatch repair protein MutL [K03572]
